D-Amino acid metabolism - Desulfotomaculum nigrificans
KEGG pathway dca00470
Organism: Desulfotomaculum nigrificans (Prokaryotes > Bacteria > Clostridia > Desulfotomaculum)
The steps and any description are KEGG's general ones. This genome's genes are matched to them by orthology.
Only part of this genome's gene assignments is listed here.
Class: Metabolism > Metabolism of other amino acids

[Reactions]
L-Alanine <=> D-Alanine (R00401, EC 5.1.1.1). Catalysed by alanine racemase: Desca_0490.
D-Alanine => D-Alanyl-D-alanine. ATP + 2 D-Alanine <=> ADP + Orthophosphate + D-Alanyl-D-alanine (R01150, EC 6.3.2.4). Catalysed by D-alanine-D-alanine ligase: Desca_1357.
D-Glutamine => D-Glutamate. D-Glutamine + H2O <=> D-Glutamate + Ammonia (R01579, EC 3.5.1.2). Catalysed by phosphoribosylformylglycinamidine synthase subunit PurQ / glutaminase: Desca_1758.
D-Glutamate => UDP-N-acetylmuramoyl-L-alanyl-D-glutamate. ATP + UDP-N-acetylmuramoyl-L-alanine + D-Glutamate <=> ADP + Orthophosphate + UDP-N-acetylmuramoyl-L-alanyl-D-glutamate (R02783, EC 6.3.2.9). Catalysed by UDP-N-acetylmuramoylalanine--D-glutamate ligase: Desca_2344.
L-Glutamate <=> D-Glutamate (R00260, EC 5.1.1.3). Catalysed by glutamate racemase: Desca_1969.
D-Serine <=> Pyruvate. D-Serine <=> Pyruvate + Ammonia (R00221, EC 4.3.1.18). Catalysed by D-serine dehydratase: Desca_1375.
LL-2,6-Diaminoheptanedioate <=> meso-2,6-Diaminoheptanedioate (R02735, EC 5.1.1.7). Catalysed by diaminopimelate epimerase: Desca_1274.
meso-2,6-Diaminoheptanedioate => L-Lysine. meso-2,6-Diaminoheptanedioate <=> L-Lysine + CO2 (R00451, EC 4.1.1.20). Catalysed by diaminopimelate decarboxylase: Desca_2041.
